7-cyano-7-deazaguanine biosynthesis in Chromohalobacter marismortui

Class: Purine metabolism. Proteins placed by automatic annotation (unreviewed entries).

Member: 6-carboxytetrahydropterin synthase (EC 4.1.2.50). Genes: C8E00_103220 (A0A4R7NQ30), C8E00_10176 (A0A4R7NVE7)
  7,8-dihydroneopterin 3'-triphosphate + H2O = 6-carboxy-5,6,7,8-tetrahydropterin + triphosphate + acetaldehyde + 2 H(+) [RHEA:27966]
Member: 7-carboxy-7-deazaguanine synthase (EC 4.3.99.3). Genes: queE (C8E00_103219, A0A4R7NPX8)
  6-carboxy-5,6,7,8-tetrahydropterin + H(+) = 7-carboxy-7-carbaguanine + NH4(+) [RHEA:27974]
Member: 7-cyano-7-deazaguanine synthase (EC 6.3.4.20). Genes: queC (C8E00_103218, A0A4V3F3U7)
  7-carboxy-7-carbaguanine + NH4(+) + 2 ATP = 7-cyano-7-carbaguanine + 2 AMP + 2 diphosphate + 2 H(+) [RHEA:27982]
